Protein biosynthesis > organelle machinery > translation elongation > elongation factor (EF-Tu)
Physcomitrium patens, MapMan bin assignment (PLAZA 5.0)

Identifier: 17.7.4.1
Parent bin: Protein biosynthesis > organelle machinery > translation elongation

Genes assigned to this bin (6):
LOC112273922, LOC112276263, Pp3c1_38670, Pp3c1_38630, LOC112272962, Pp3c1_38600
